AMP biosynthesis via de novo pathway in Cyclobacterium amurskyense

Class: Purine metabolism. Proteins placed by automatic annotation (unreviewed entries).

Sub-pathway: AMP from IMP
Step 1 of 2: adenylosuccinate synthase (EC 6.3.4.4). Genes: purA (CA2015_2786, A0A0H4PCL5)
  IMP + L-aspartate + GTP = N(6)-(1,2-dicarboxyethyl)-AMP + GDP + phosphate + 2 H(+) [RHEA:15753]
Step 2 of 2: adenylosuccinate lyase (EC 4.3.2.2). Genes: CA2015_0635 (A0A0H4PAE5)
  N(6)-(1,2-dicarboxyethyl)-AMP = fumarate + AMP [RHEA:16853]
  (2S)-2-[5-amino-1-(5-phospho-beta-D-ribosyl)imidazole-4-carboxamido]succinate = 5-amino-1-(5-phospho-beta-D-ribosyl)imidazole-4-carboxamide + fumarate [RHEA:23920]
